Organism: Desulfosporosinus acididurans. Proteins placed by automatic annotation (unreviewed entries).

Sub-pathway: L-glutamate 5-semialdehyde from L-glutamate
Step 1 of 2: glutamate 5-kinase (EC 2.7.2.11). Genes: proB (DEAC_c15620, A0A0J1FT65)
  L-glutamate + ATP = L-glutamyl 5-phosphate + ADP [RHEA:14877]
Step 2 of 2: glutamate-5-semialdehyde dehydrogenase (EC 1.2.1.41). Genes: proA (DEAC_c15610, A0A0J1FS92)
  L-glutamate 5-semialdehyde + phosphate + NADP(+) = L-glutamyl 5-phosphate + NADPH + H(+) [RHEA:19541]

Sub-pathway: L-proline from L-glutamate 5-semialdehyde
Step 1 of 1: pyrroline-5-carboxylate reductase (EC 1.5.1.2). Genes: proC (DEAC_c15630, A0A0J1FRQ7)
  L-proline + NADP(+) = (S)-1-pyrroline-5-carboxylate + NADPH + 2 H(+) [RHEA:14109]
  L-proline + NAD(+) = (S)-1-pyrroline-5-carboxylate + NADH + 2 H(+) [RHEA:14105]

Pathway: L-proline biosynthesis (amino-acid biosynthesis) in Desulfosporosinus acididurans.
